Organism: Marinobacter oulmenensis. Proteins placed by automatic annotation (unreviewed entries).

Sub-pathway: (S)-tetrahydrodipicolinate from L-aspartate
Step 1 of 4: aspartate kinase (EC 2.7.2.4). Genes: HNR38_003279 (A0A840UNX8)
  L-aspartate + ATP = 4-phospho-L-aspartate + ADP [RHEA:23776]
Step 2 of 4: aspartate-semialdehyde dehydrogenase (EC 1.2.1.11). Genes: asd (HNR38_001118, A0A840UHM0)
  L-aspartate 4-semialdehyde + phosphate + NADP(+) = 4-phospho-L-aspartate + NADPH + H(+) [RHEA:24284]
Step 3 of 4: 4-hydroxy-tetrahydrodipicolinate synthase (EC 4.3.3.7). Genes: dapA (HNR38_001208, A0A840UHW1)
  L-aspartate 4-semialdehyde + pyruvate = (2S,4S)-4-hydroxy-2,3,4,5-tetrahydrodipicolinate + H2O + H(+) [RHEA:34171]
Step 4 of 4: 4-hydroxy-tetrahydrodipicolinate reductase (EC 1.17.1.8). Genes: dapB (HNR38_000368, A0A840U9T4)
  (S)-2,3,4,5-tetrahydrodipicolinate + NAD(+) + H2O = (2S,4S)-4-hydroxy-2,3,4,5-tetrahydrodipicolinate + NADH + H(+) [RHEA:35323]
  (S)-2,3,4,5-tetrahydrodipicolinate + NADP(+) + H2O = (2S,4S)-4-hydroxy-2,3,4,5-tetrahydrodipicolinate + NADPH + H(+) [RHEA:35331]

Sub-pathway: LL-2,6-diaminopimelate from (S)-tetrahydrodipicolinate (succinylase route)
Step 1 of 3: 2,3,4,5-tetrahydropyridine-2,6-dicarboxylate N-succinyltransferase (EC 2.3.1.117). Genes: dapD (HNR38_003092, A0A840UJW7)
  (S)-2,3,4,5-tetrahydrodipicolinate + succinyl-CoA + H2O = (S)-2-succinylamino-6-oxoheptanedioate + CoA [RHEA:17325]
Step 3 of 3: succinyl-diaminopimelate desuccinylase (EC 3.5.1.18). Genes: dapE (HNR38_003091, A0A840UA11)
  N-succinyl-(2S,6S)-2,6-diaminopimelate + H2O = (2S,6S)-2,6-diaminopimelate + succinate [RHEA:22608]

Sub-pathway: DL-2,6-diaminopimelate from LL-2,6-diaminopimelate
Step 1 of 1: diaminopimelate epimerase (EC 5.1.1.7). Genes: dapF (HNR38_001356, A0A840UC86)
  (2S,6S)-2,6-diaminopimelate = meso-2,6-diaminopimelate [RHEA:15393]

Sub-pathway: L-lysine from DL-2,6-diaminopimelate
Step 1 of 1: diaminopimelate decarboxylase (EC 4.1.1.20). Genes: lysA (HNR38_001357, A0A840UDV0)
  meso-2,6-diaminopimelate + H(+) = L-lysine + CO2 [RHEA:15101]

Pathway: L-lysine biosynthesis via DAP pathway (amino-acid biosynthesis) in Marinobacter oulmenensis.
